Organism: Trifolium pratense
Source: MapMan bin assignment (PLAZA 5.0)

Genes assigned to this bin (1):
- TPR.G8018

MapMan bin: Cell cycle organisation > cell cycle control > cyclin-dependent regulation > cyclin-dependent protein kinase complex > catalytic component CDKA
Identifier: 13.1.1.2.1
Parent bin: Cell cycle organisation > cell cycle control > cyclin-dependent regulation > cyclin-dependent protein kinase complex
